One subsystem of EMBL GEMs Neorickettsia risticii str Illinois, a genome-scale metabolic model of Neorickettsia risticii str Illinois: 5 reactions and 2 genes.
The model file names no subsystems; reactions are grouped by the subsystem or pathway that their identifiers have in BiGG, VMH, KEGG or MetaCyc, so a group may be only a fragment of its pathway.

1. Aspartate-semialdehyde dehydrogenase, EC 1.2.1.11
   L-Aspartate 4-semialdehyde + NADP+ + Phosphate <-> 4-Phospho-L-aspartate + H+ + NADPH  (cytosol)
   Genes: WP_015816133.1

2. Aspartate kinase, EC 2.7.2.4
   L-Aspartate + ATP <-> 4-Phospho-L-aspartate + ADP  (cytosol)

3. Diaminopimelate epimerase, EC 5.1.1.7
   LL-2,6-Diaminoheptanedioate <-> Meso-2,6-Diaminoheptanedioate  (cytosol)

4. Diaminopimelate decarboxylase, EC 4.1.1.20
   Meso-2,6-Diaminoheptanedioate + H+ -> CO2 + L-Lysine  (cytosol)

5. Dihydrodipicolinate synthase
   L-Aspartate 4-semialdehyde + Pyruvate -> 2,3-Dihydrodipicolinate + H+ + 2 H2O  (cytosol)
   Genes: WP_015816738.1

Subsystem: Threonine and Lysine Metabolism